Lysine biosynthesis in Keratinibaculum paraultunense KD-1

Genome GCF_016767175.1 (Tissierellia); 7 of 12 orthologous groups present.

- MetL1, Aspartate kinase (COG0527; EC 2.7.2.4): JL105_RS00485 (WP_132027779.1, 401 aa), JL105_RS05160 (WP_132027328.1, 404 aa)
  L-aspartate + ATP = 4-phospho-L-aspartate + ADP
- Asd, Aspartate-semialdehyde dehydrogenase (COG0136; EC 1.2.1.11): JL105_RS03220 (WP_132026618.1, 330 aa)
  L-aspartate 4-semialdehyde + phosphate + NADP(+) = 4-phospho-L-aspartate + NADPH + H(+)
- DapA, 4-hydroxy-tetrahydrodipicolinate synthase (COG0329; EC 4.3.3.7): JL105_RS03215 (WP_202690601.1, 293 aa)
  L-aspartate 4-semialdehyde + pyruvate = (2S,4S)-4-hydroxy-2,3,4,5-tetrahydrodipicolinate + H2O + H(+)
- DapB, 4-hydroxy-tetrahydrodipicolinate reductase (COG0289; EC 1.17.1.8): JL105_RS03210 (WP_132026614.1, 252 aa)
  (1) (S)-2,3,4,5-tetrahydrodipicolinate + NAD(+) + H2O = (2S,4S)-4-hydroxy-2,3,4,5-tetrahydrodipicolinate + NADH + H(+). (2) (S)-2,3,4,5-tetrahydrodipicolinate + NADP(+) + H2O = (2S,4S)-4-hydroxy-2,3,4,5-tetrahydrodipicolinate + NADPH + H(+)
- AbgB, N-acetyldiaminopimelate deacetylase (COG1473; EC 3.5.1.47): JL105_RS01215 (WP_132025525.1, 435 aa)
  N-acetyl-(2S,6S)-2,6-diaminopimelate + H2O = (2S,6S)-2,6-diaminopimelate + acetate
- LysA, Diaminopimelate decarboxylase (COG0019; EC 4.1.1.20): JL105_RS00340 (WP_132027729.1, 433 aa)
  meso-2,6-diaminopimelate + H(+) = L-lysine + CO2
- ARO8, 2-aminoadipate aminotransferase (COG1167; EC 2.6.1.39): JL105_RS00125 (WP_132027648.1, 481 aa)
  L-2-aminoadipate + 2-oxoglutarate = 2-oxoadipate + L-glutamate
Not found in this genome: DapD (COG2171), DapF (COG0253), LysX (COG0189), Lys2b (COG3320), Saccharopine reductase (COG1748)
